Acetoin degradation in Knoellia subterranea KCTC 19937

Class: Ketone degradation. Proteins placed by automatic annotation (unreviewed entries).

Other members. Genes: N803_10430 (A0A0A0JRF1)
